2-deoxy-D-ribose 1-phosphate degradation in Brochothrix thermosphacta

Class: Carbohydrate degradation. Proteins placed by automatic annotation (unreviewed entries).

Sub-pathway: D-glyceraldehyde 3-phosphate and acetaldehyde from 2-deoxy-alpha-D-ribose 1-phosphate
Step 2 of 2: deoxyribose-phosphate aldolase (EC 4.1.2.4). Genes: deoC (CNY62_10630, A0A1D2K9D2), deoC (CNY62_08690, A0A1D2KKX9)
  2-deoxy-D-ribose 5-phosphate = D-glyceraldehyde 3-phosphate + acetaldehyde [RHEA:12821]
